Organism: Phyllobacterium phragmitis. Proteins placed by automatic annotation (unreviewed entries).

Sub-pathway: L-homocysteine from S-adenosyl-L-homocysteine
Step 1 of 1: adenosylhomocysteinase (EC 3.13.2.1). Genes: ahcY (C5748_07080, A0A2S9IV04)
  S-adenosyl-L-homocysteine + H2O = L-homocysteine + adenosine [RHEA:21708]

Pathway: L-homocysteine biosynthesis (amino-acid biosynthesis) in Phyllobacterium phragmitis.
